MapMan bin: Coenzyme metabolism > thiamine pyrophosphate biosynthesis > hydroxymethylpyrimidine diphosphate biosynthesis > hydroxymethylpyrimidine phosphate synthase (ThiC)
Species: Olea europaea
Database: MapMan bin assignment (PLAZA 5.0)
Identifier: 7.2.1.1
Parent bin: Coenzyme metabolism > thiamine pyrophosphate biosynthesis > hydroxymethylpyrimidine diphosphate biosynthesis

Genes assigned to this bin (2):
- Oeu009379.1
- Oeu049272.2
